Methylamine degradation in Paracoccus homiensis

Class: One-carbon metabolism. Proteins placed by automatic annotation (unreviewed entries).

Sub-pathway: formaldehyde from methylamine
Step 1 of 1: methylamine dehydrogenase (amicyanin) (EC 1.4.9.1). Genes: SAMN04489858_1108 (A0A1I0H4N1)
  2 oxidized [amicyanin] + methylamine + H2O = 2 reduced [amicyanin] + formaldehyde + NH4(+) + 2 H(+) [RHEA:30207]

Not placed at a step:
Other members. Genes: SAMN04489858_11010 (A0A1I0H4L7)
